Pentose phosphate pathway in Candidatus Profftia tarda

Genome GCF_904848675.1 (Gammaproteobacteria); 6 of 8 orthologous groups present.

- Zwf, Glucose-6-phosphate dehydrogenase (COG0364; EC 1.1.1.49): KTT71_RS00415 (WP_216782526.1, 483 aa)
  D-glucose 6-phosphate + NADP(+) = 6-phospho-D-glucono-1,5-lactone + NADPH + H(+)
- Pgl, 6-phosphogluconolactonase (COG0363; EC 3.1.1.31): KTT71_RS00420 (WP_216782527.1, 231 aa), KTT71_RS03250 (WP_216782413.1, 269 aa)
  6-phospho-D-glucono-1,5-lactone + H2O = 6-phospho-D-gluconate + H(+)
- Gnd, 6-phosphogluconate dehydrogenase (COG0362; EC 1.1.1.44): KTT71_RS00980 (WP_216782618.1, 469 aa)
  6-phospho-D-gluconate + NADP(+) = D-ribulose 5-phosphate + CO2 + NADPH
- Rpe, Ribulose-5-phosphate 3-epimerase (COG0036; EC 5.1.3.1): KTT71_RS00700 (WP_216782572.1, 225 aa)
  D-ribulose 5-phosphate = D-xylulose 5-phosphate
- TktA, Transketolase (COG0021; EC 2.2.1.1): KTT71_RS02830 (WP_216782344.1, 664 aa)
  D-sedoheptulose 7-phosphate + D-glyceraldehyde 3-phosphate = aldehydo-D-ribose 5-phosphate + D-xylulose 5-phosphate
- TalB, Transaldolase (COG0176; EC 2.2.1.2): KTT71_RS02780 (WP_216782337.1, 317 aa)
  D-sedoheptulose 7-phosphate + D-glyceraldehyde 3-phosphate = D-erythrose 4-phosphate + beta-D-fructose 6-phosphate
Not found in this genome: RpiA (COG0120), RpiB (COG0698)
